L-arginine degradation via ADI pathway in Actinomadura macrotermitis

Class: Amino-acid degradation. Proteins placed by automatic annotation (unreviewed entries).

Sub-pathway: carbamoyl phosphate from L-arginine
Step 1 of 2: arginine deiminase (EC 3.5.3.6). Genes: arcA_1 (ACRB68_32950, A0A7K0BX24), arcA_2 (ACRB68_66630, A0A7K0C6Z3)
  L-arginine + H2O = L-citrulline + NH4(+) [RHEA:19597]
